Hydrogen sulfide biosynthesis in Ancylobacter tetraedralis

Class: Sulfur metabolism. Proteins placed by automatic annotation (unreviewed entries).

Sub-pathway: sulfite from sulfate
Step 1 of 3: sulfate adenylyltransferase (EC 2.7.7.4); adenylyl-sulfate kinase (EC 2.7.1.25). Genes: cysC (FHS55_001669, A0A839Z2Y9)
  sulfate + ATP + H(+) = adenosine 5'-phosphosulfate + diphosphate [RHEA:18133]
  adenosine 5'-phosphosulfate + ATP = 3'-phosphoadenylyl sulfate + ADP + H(+) [RHEA:24152]
